MapMan bin: Protein homeostasis > autophagy > initiation complex
Species: Tarenaya hassleriana
Database: MapMan bin assignment (PLAZA 5.0)
Identifier: 19.3.1
Parent bin: Protein homeostasis > autophagy
Child terms with annotated genes: Protein homeostasis > autophagy > initiation complex > kinase component ATG1 (3); Protein homeostasis > autophagy > initiation complex > accessory component ATG13 (2); Protein homeostasis > autophagy > initiation complex > multifunctional scaffold component ATG11 (3); Protein homeostasis > autophagy > initiation complex > accessory component ATG101 (2)

Protein homeostasis > autophagy > initiation complex > kinase component ATG1 (3):
- THA.LOC104802100
- THA.LOC104823411
- THA.LOC104804907

Protein homeostasis > autophagy > initiation complex > accessory component ATG13 (2):
THA.LOC104814959, THA.LOC104825393

Protein homeostasis > autophagy > initiation complex > multifunctional scaffold component ATG11 (3):
THA.LOC104815517, THA.LOC104803909, THA.LOC104803549

Protein homeostasis > autophagy > initiation complex > accessory component ATG101 (2):
THA.LOC104821262, THA.LOC104819229
